MapMan bin: Carbohydrate metabolism > nucleotide sugar biosynthesis > GDP-L-fucose biosynthesis > salvage biosynthesis
Species: Fragaria vesca
Database: MapMan bin assignment (PLAZA 5.0)
Identifier: 3.13.2.2
Parent bin: Carbohydrate metabolism > nucleotide sugar biosynthesis > GDP-L-fucose biosynthesis
Child terms with annotated genes: Carbohydrate metabolism > nucleotide sugar biosynthesis > GDP-L-fucose biosynthesis > salvage biosynthesis > bifunctional L-fucokinase and GDP-L-fucose pyrophosphorylase (1)

Carbohydrate metabolism > nucleotide sugar biosynthesis > GDP-L-fucose biosynthesis > salvage biosynthesis > bifunctional L-fucokinase and GDP-L-fucose pyrophosphorylase (1):
FvH4_7g17030
